A KEGG organism pathway
Organism: Mycolicibacterium smegmatis MC2 155 (Prokaryotes > Bacteria > Actinomycetota > Mycolicibacterium)
Projected from a reference pathway through KEGG orthologs, so not all of it need apply to this organism.

## Genes
LJ00_27615: short-chain dehydrogenase [K00076; EC 1.1.1.159]
LJ00_01600: AMP-dependent synthetase [K15868; EC 6.2.1.7]

Name of this pathway: Secondary bile acid biosynthesis - Mycolicibacterium smegmatis MC2 155
KEGG pathway msb00121
Class: Metabolism > Lipid metabolism

The secondary bile acids are derived from the primary bile acids by the enzymatic action of intestinal bacteria through the process of deconjugation and dehydroxylation. The secondary bile acids in humans include deoxycholic acid and lithocholic acid, formed from the 7alpha-dehydroxylation of cholic acid and chenodeoxycholic acid, respectively.
